2763667.3 (emmamglass/ProbioticsAndWomensHealth): Streptomycin biosynthesis
Organism: Wansuia hejianensis
7 reactions and 22 genes.
The model file names no subsystems; reactions are grouped by the subsystem or pathway that their identifiers have in BiGG, VMH, KEGG or MetaCyc, so a group may be only a fragment of its pathway.
The model names genes by KEGG entries, such as pmo:Pmob_0855. These are probably homologs, not this organism's own genes.

1. Hexokinase, EC 2.7.1.1, 2.7.1.2
   ATP + D-Glucose ⇌ D-glucose-6-phosphate + ADP + H+  (cytosol)
   Genes: pmo:Pmob_0855 or upi:EJG51_007175 or cth:Cthe_0390 or cbe:Cbei_4565 or gym:GYMC10_4090 or hyd:PK28_17700 or tep:TepRe1_2104 or eha:Ethha_0742 or blau:DQQ01_03140 or bcen:DM39_790

2. Myo-Inositol-1(Or 4)-Monophosphatase, EC 3.1.3.25
   Inositol 3-phosphate + H2O → Phosphate + L-Inositol  (cytosol)
   Genes: cbol:CGC65_18265

3. myo-Inositol:NAD+ 2-oxidoreductase, EC 1.1.1.18
   L-Inositol + NAD ⇌ 2-Inosose + NADH + H+  (cytosol)
   Genes: rhg:EXZ61_05065 or msv:Mesil_2654 or arf:AR1Y2_0342 or mup:A0256_12720 or acac:EYQ97_12205 or tvu:AB849_001100

4. Dttp:Alpha-D-Glucose-1-Phosphate Thymidylyltransferase, EC 2.7.7.24
   TTP + Glucose-1-phosphate ⇌ PPi + dTDPglucose  (cytosol)
   Genes: bfa:Bfae_28250 or rho:RHOM_12370

5. Dtdp-Glucose 4,6-Dehydratase, EC 4.2.1.46
   dTDPglucose → dTDP-4-oxo-6-deoxy-D-glucose + H2O  (cytosol)
   Genes: rob:CK5_33640

6. dTDP-4-dehydro-6-deoxy-D-glucose 3,5-epimerase, EC 5.1.3.13
   dTDP-4-oxo-6-deoxy-D-glucose ⇌ dTDP-4-oxo-L-rhamnose  (cytosol)
   Genes: byl:A4V09_02420

7. Dtdp-4-Dehydrorhamnose Reductase, EC 1.1.1.133
   dTDP-4-oxo-L-rhamnose + NADPH + H+ ⇌ dTDP-rhamnose + NADP  (cytosol)
   Genes: byl:A4V09_05325